Guanine degradation in Mycetomoellerius zeteki

Class: Purine metabolism. Proteins placed by automatic annotation (unreviewed entries).

Sub-pathway: xanthine from guanine
Step 1 of 1: guanine deaminase (EC 3.5.4.3). Genes: ALC60_03995 (A0A151X9F5)
  guanine + H2O + H(+) = xanthine + NH4(+) [RHEA:14665]
